A KEGG organism pathway
Organism: Arthrobacter koreensis (Prokaryotes > Bacteria > Actinomycetota > Arthrobacter)
Derived from the reference map by orthology, which does not show that the pathway is active here.
Only part of this genome's gene assignments is listed here.

[Genes]
  cysE (N9A08_09805): serine O-acetyltransferase [K00640; EC 2.3.1.30]
  N9A08_05070: acetyltransferase [K03818; EC 2.3.1.-]

The pathway described above: Exopolysaccharide biosynthesis - Arthrobacter koreensis
KEGG pathway ako00543
Class: Metabolism > Glycan biosynthesis and metabolism
